Galactose metabolism - Corynebacterium rouxii
KEGG pathway crf00052
Organism: Corynebacterium rouxii (Prokaryotes > Bacteria > Actinomycetota > Corynebacterium)
Derived from the reference map by orthology, which does not show that the pathway is active here.
Only part of this genome's gene assignments is listed here.
Class: Metabolism > Carbohydrate metabolism

Galactose degradation, Leloir pathway, galactose => alpha-D-glucose-1P (module M00632, complete in this genome)
Step 1: D-Galactose <=> alpha-D-Galactose (R10619, EC 5.1.3.3). Catalysed by aldose 1-epimerase: FRC0190_00972.
Step 2: alpha-D-Galactose => alpha-D-Galactose 1-phosphate. ATP + alpha-D-Galactose <=> ADP + alpha-D-Galactose 1-phosphate (R01092, EC 2.7.1.6). Catalysed by galactokinase: FRC0190_00976, FRC0190_01695.
Step 3: alpha-D-Galactose 1-phosphate + UDP-glucose <=> UDP-alpha-D-galactose + D-Glucose 1-phosphate. UDP-glucose + alpha-D-Galactose 1-phosphate <=> D-Glucose 1-phosphate + UDP-alpha-D-galactose (R00955, EC 2.7.7.12). Catalysed by UDPglucose--hexose-1-phosphate uridylyltransferase: FRC0190_00975.
Step 4: UDP-alpha-D-galactose <=> UDP-glucose. UDP-glucose <=> UDP-alpha-D-galactose (R00291, EC 5.1.3.2). Catalysed by UDP-glucose 4-epimerase: FRC0190_01450.

Further reactions
- UDP-alpha-D-galactose <=> UDP-alpha-D-galactofuranose (R00505, EC 5.4.99.9). Catalysed by UDP-galactopyranose mutase: FRC0190_02248.
- D-Tagatose 6-phosphate <=> D-Tagatose 1,6-bisphosphate. D-Tagatose 6-phosphate + ATP <=> D-Tagatose 1,6-bisphosphate + ADP (R03236, EC 2.7.1.11). Catalysed by ATP-dependent phosphofructokinase / diphosphate-dependent phosphofructokinase: FRC0190_01050.
- alpha-D-Glucose <=> alpha-D-Glucose 6-phosphate. ATP + alpha-D-Glucose <=> ADP + alpha-D-Glucose 6-phosphate (R01786, EC 2.7.1.2). Catalysed by glucokinase: FRC0190_00518, FRC0190_01643.
- Sucrose => D-Glucose + D-Fructose. Sucrose + H2O <=> D-Fructose + D-Glucose (R00801, EC 3.2.1.20, 3.2.1.26). Catalysed by alpha-glucosidase: FRC0190_00532; beta-fructofuranosidase: FRC0190_00950.
- Raffinose => Melibiose. Raffinose + H2O <=> Melibiose + D-Fructose (R02410, EC 3.2.1.26). Catalysed by beta-fructofuranosidase: FRC0190_00950.
- Stachyose => D-Gal alpha 1->6D-Gal alpha 1->6D-Glucose. Stachyose + H2O <=> D-Gal alpha 1->6D-Gal alpha 1->6D-Glucose + D-Fructose (R03635, EC 3.2.1.26). Catalysed by beta-fructofuranosidase: FRC0190_00950.
- D-Glucose 1-phosphate <=> UDP-glucose. UTP + D-Glucose 1-phosphate <=> Diphosphate + UDP-glucose (R00289, EC 2.7.7.9). Catalysed by UTP--glucose-1-phosphate uridylyltransferase: FRC0190_00823.
- D-Glucose 1-phosphate <=> alpha-D-Glucose 6-phosphate (R00959, EC 5.4.2.2). Catalysed by phosphoglucomutase: FRC0190_01918.

Modules complete in this genome
- Galactose degradation, Leloir pathway, galactose => alpha-D-glucose-1P (M00632)
- UDP-Gal biosynthesis, Gal => UDP-Gal (M00554)
- UDP-Galf biosynthesis, UDP-Glc => UDP-Galf (M01004)
